Valine, leucine and isoleucine biosynthesis in [Staphylococcus] sp. CAG:324 (metagenomic species pangenome msp_0811)
Subsystem of Gut microbiome atlas model msp_0811, a genome-scale metabolic model of [Staphylococcus] sp. CAG:324 (metagenomic species pangenome msp_0811). It holds 5 reactions.
The model file names no subsystems; reactions are grouped by the subsystem or pathway that their identifiers have in BiGG, VMH, KEGG or MetaCyc, so a group may be only a fragment of its pathway.

1. 3-Carboxy-3-hydroxy-4-methylpentanoate 3-methyl-2-oxobutanoate-lyase (rxn00902), EC 2.3.3.13, 4.1.3.12
   H2O + Acetyl-CoA + 3-Methyl-2-oxobutanoate => CoA + H+ + 2-Isopropylmalate  (cytosol)

2. 2-Isopropylmalate hydro-lyase (rxn02789), EC 4.2.1.33
   2-Isopropylmalate <=> H2O + 2-Isopropylmaleate  (cytosol)

3. 3-Isopropylmalate hydro-lyase (rxn02811), EC 4.2.1.33
   3-Isopropylmalate <=> H2O + 2-Isopropylmaleate  (cytosol)

4. (R)-2-Methylmalate hydro-lyase (rxn02749), EC 4.2.1.35
   D-Citramalate <=> H2O + Citraconate  (cytosol)

5. rxn02751
   H2O + Citraconate <=> D-erythro-3-Methylmalate  (cytosol)